Coenzyme A biosynthesis in Paenibacillus lautus

Class: Cofactor biosynthesis. Proteins placed by automatic annotation (unreviewed entries).

Sub-pathway: CoA from (R)-pantothenate
Step 1 of 5: pantothenate kinase (EC 2.7.1.33). Genes: coaX (D5F53_29645, A0A2A5L9N0)
  (R)-pantothenate + ATP = (R)-4'-phosphopantothenate + ADP + H(+) [RHEA:16373]
Step 3 of 5: phosphopantothenoylcysteine decarboxylase (EC 4.1.1.36); phosphopantothenate--cysteine ligase (CTP) (EC 6.3.2.5). Genes: coaBC (D5F53_19925, A0A385TW13)
  N-[(R)-4-phosphopantothenoyl]-L-cysteine + H(+) = (R)-4'-phosphopantetheine + CO2 [RHEA:16793]
  (R)-4'-phosphopantothenate + L-cysteine + CTP = N-[(R)-4-phosphopantothenoyl]-L-cysteine + CMP + diphosphate + H(+) [RHEA:19397]
Step 4 of 5: pantetheine-phosphate adenylyltransferase (EC 2.7.7.3). Genes: coaD (D5F53_08990, A0A385TFQ5)
  (R)-4'-phosphopantetheine + ATP + H(+) = 3'-dephospho-CoA + diphosphate [RHEA:19801]
Step 5 of 5: dephospho-CoA kinase (EC 2.7.1.24). Genes: coaE (D5F53_05365, A0A385TJF5)
  3'-dephospho-CoA + ATP = ADP + CoA + H(+) [RHEA:18245]
